Organism: Candidatus Methanodesulfokora washburnensis. Proteins placed by automatic annotation (unreviewed entries).

Sub-pathway: spermidine from putrescine
Step 1 of 1: spermidine synthase (EC 2.5.1.16). Genes: speE (D6D85_09385, A0A3R9X2G4)
  S-adenosyl 3-(methylsulfanyl)propylamine + putrescine = S-methyl-5'-thioadenosine + spermidine + H(+) [RHEA:12721]

Pathway: spermidine biosynthesis (amine and polyamine biosynthesis) in Candidatus Methanodesulfokora washburnensis.
